Fatty acid biosynthesis in Flavobacterium sandaracinum

Class: Lipid metabolism. Proteins placed by automatic annotation (unreviewed entries).

Member: enoyl-[acyl-carrier-protein] reductase (NADH) (EC 1.3.1.9); trans-2-enoyl-CoA reductase (NAD(+)) (EC 1.3.1.44). Genes: fabV (E0F91_02195, A0A4R5D1K6)
  a 2,3-saturated acyl-[ACP] + NAD(+) = a (2E)-enoyl-[ACP] + NADH + H(+) [RHEA:10240]
  a 2,3-saturated acyl-CoA + NAD(+) = a (2E)-enoyl-CoA + NADH + H(+) [RHEA:18177]
Member: beta-ketoacyl-[acyl-carrier-protein] synthase III (EC 2.3.1.180). Genes: fabH (E0F91_16990, A0A4R5CLI3), fabH (E0F91_15030, A0A4R5CQX1)
  malonyl-[ACP] + acetyl-CoA + H(+) = 3-oxobutanoyl-[ACP] + CO2 + CoA [RHEA:12080]
Member: 3-oxoacyl-[acyl-carrier-protein] reductase (EC 1.1.1.100). Genes: fabG (E0F91_03080, A0A4R5D618)
  a (3R)-hydroxyacyl-[ACP] + NADP(+) = a 3-oxoacyl-[ACP] + NADPH + H(+) [RHEA:17397]
Member: beta-ketoacyl-[acyl-carrier-protein] synthase I (EC 2.3.1.41); beta-ketoacyl-[acyl-carrier-protein] synthase II (EC 2.3.1.179). Genes: fabF (E0F91_10010, A0A4R5CW60)
  a fatty acyl-[ACP] + malonyl-[ACP] + H(+) = a 3-oxoacyl-[ACP] + holo-[ACP] + CO2 [RHEA:22836]
  (9Z)-hexadecenoyl-[ACP] + malonyl-[ACP] + H(+) = 3-oxo-(11Z)-octadecenoyl-[ACP] + holo-[ACP] + CO2 [RHEA:55040]
Other members. Genes: accB (E0F91_16995, A0A4V2Z0A1), acpP (E0F91_10015, A0A4V2Z193)
